A KEGG organism pathway
Organism: Fluviispira sanaruensis (Prokaryotes > Bacteria > Bdellovibrionota > Fluviispira)
Projected from a reference pathway through KEGG orthologs, so not all of it need apply to this organism.

## Genes
- JCM31447_29540: 5-formyltetrahydrofolate cyclo-ligase [K01934; EC 6.3.3.2]
- JCM31447_17540: hypothetical protein [K05665; EC 7.6.2.3]

Name of this pathway: Folate transport and metabolism - Fluviispira sanaruensis
KEGG pathway sbf04981
Class: Organismal Systems > Digestive system
